Cysteine Metabolism in Spiroplasma turonicum Tab4c
Subsystem of EMBL GEMs Spiroplasma turonicum Tab4c, a genome-scale metabolic model of Spiroplasma turonicum Tab4c. It holds 4 reactions and 1 gene.
The model file names no subsystems; reactions are grouped by the subsystem or pathway that their identifiers have in BiGG, VMH, KEGG or MetaCyc, so a group may be only a fragment of its pathway.

reaction | equation | compartment | EC | gene rule | PMID
Sulfate adenyltransferase | ATP + GTP + H2O + Sulfate -> Adenosine 5'-phosphosulfate + GDP + Phosphate + Diphosphate | cytosol | 2.7.7.4 | WP_075048838.1 | -
S-sulfo-L-cysteine sulfite lyase | 2 Reduced glutathione + S-Sulfo-L-cysteine -> L-Cysteine + Oxidized glutathione + H+ + Sulfite | cytosol | - | - | -
Cysteine desulfurase | L-Cysteine -> L-Alanine + Sulfur | cytosol | - | - | -
Serine O-acetyltransferase | Acetyl-CoA + L-Serine <-> O-Acetyl-L-serine + CoA | cytosol | 2.3.1.30 | - | -